Organism: Heyndrickxia ginsengihumi. Proteins placed by automatic annotation (unreviewed entries).

Sub-pathway: sn-glycerol 3-phosphate from glycerol
Step 1 of 1: glycerol kinase (EC 2.7.1.30). Genes: glpK (G4D61_16300, A0A0A6XZ11)
  glycerol + ATP = sn-glycerol 3-phosphate + ADP + H(+) [RHEA:21644]

Sub-pathway: glycerone phosphate from sn-glycerol 3-phosphate (anaerobic route)
Step 1 of 1: glycerol-3-phosphate dehydrogenase (EC 1.1.5.3). Genes: G4D61_16305 (A0A0A6VCZ7)
  a quinone + sn-glycerol 3-phosphate = dihydroxyacetone phosphate + a quinol [RHEA:18977]

Pathway: glycerol degradation via glycerol kinase pathway (polyol metabolism) in Heyndrickxia ginsengihumi.
